Oxidative Phosphorylation in Rheinheimera perlucida DSM 18276
Subsystem of EMBL GEMs Rheinheimera perlucida DSM 18276, a genome-scale metabolic model of Rheinheimera perlucida DSM 18276. It holds 18 reactions and 35 genes.
The model file names no subsystems; reactions are grouped by the subsystem or pathway that their identifiers have in BiGG, VMH, KEGG or MetaCyc, so a group may be only a fragment of its pathway.

- 2 H+ [cytosol] + 0.5 O2 [cytosol] + Ubiquinol-8 [cytosol] → H2O [cytosol] + Ubiquinone-8 [cytosol] + 2 H+ [periplasm]. Cytochrome oxidase bd (ubiquinol-8: 2 protons) (periplasm), encoded by WP_019677407.1 and WP_026349515.1.
- Glycerol 3-phosphate + Ubiquinone-8 → Dihydroxyacetone phosphate + Ubiquinol-8 in the cytosol. Glycerol-3-phosphate dehydrogenase (ubiquinone-8), encoded by WP_019677562.1.
- Ubiquinone-8 [cytosol] + D-Glucose [periplasm] + H2O [periplasm] → Ubiquinol-8 [cytosol] + D-Gluconate [periplasm] + H+ [periplasm]. Glucose dehydrogenase (ubiquinone-8 as acceptor) (periplasm), encoded by WP_019676748.1 or WP_019676844.1.
- H+ + Nicotinamide adenine dinucleotide - reduced + Ubiquinone-8 → Nicotinamide adenine dinucleotide + Ubiquinol-8 in the cytosol. NADH dehydrogenase (ubiquinone-8 ), encoded by WP_019676919.1.
- 2-Demethylmenaquinone 8 + H+ + Nicotinamide adenine dinucleotide - reduced → 2-Demethylmenaquinol 8 + Nicotinamide adenine dinucleotide in the cytosol. NADH dehydrogenase (demethylmenaquinone-8 & 0 protons), encoded by WP_019676919.1.
- H+ + Nicotinamide adenine dinucleotide phosphate - reduced + Ubiquinone-8 → Nicotinamide adenine dinucleotide phosphate + Ubiquinol-8 in the cytosol. NADPH Quinone Reductase (Ubiquinone-8), encoded by WP_019677749.1.
- Nicotinamide adenine dinucleotide + Nicotinamide adenine dinucleotide phosphate - reduced → Nicotinamide adenine dinucleotide - reduced + Nicotinamide adenine dinucleotide phosphate in the cytosol. NAD transhydrogenase (EC 1.6.1.3), encoded by WP_019677637.1.
- 2 H+ [cytosol] + Nitrate [cytosol] + Ubiquinol-8 [cytosol] → H2O [cytosol] + Nitrite [cytosol] + Ubiquinone-8 [cytosol] + 2 H+ [extracellular space]. Nitrate reductase (Ubiquinol-8), encoded by WP_019674506.1 and WP_019674507.1 and WP_019674509.1 and WP_026349159.1.
- 2 H+ [cytosol] + Nitrate [cytosol] + Ubiquinol-8 [cytosol] → H2O [cytosol] + Nitrite [cytosol] + Ubiquinone-8 [cytosol] + 2 H+ [periplasm]. Nitrate reductase (Ubiquinol-8) (periplasm), encoded by WP_019674506.1 and WP_019674507.1 and WP_019674509.1 and WP_026349159.1.
- H+ + Nicotinamide adenine dinucleotide phosphate - reduced + Ubiquinone → Nicotinamide adenine dinucleotide phosphate + Ubiquinol in the cytosol. QRr, encoded by WP_019674191.1.
- Ubiquinone-8 + Succinate → Fumarate + Ubiquinol-8 in the cytosol. Succinate dehydrogenase (irreversible), encoded by WP_019675585.1 and WP_019675586.1 and WP_026349296.1 and WP_083923042.1.
- H+ + Nicotinamide adenine dinucleotide phosphate - reduced + Oxidized thioredoxin → Nicotinamide adenine dinucleotide phosphate + Reduced thioredoxin in the cytosol. Thioredoxin reductase (NADPH) (EC 1.8.1.9), encoded by WP_019675279.1 or WP_019675802.1 or WP_019676228.1 or WP_019676589.1 or WP_019677245.1 or (WP_019676228.1 and WP_019676589.1) or (WP_019676589.1 and WP_019676917.1).
- 0.5 O2 + 2 Ferrocytochrome c C42H53FeN8O6S2 → H2O + 2 Ferricytochrome c in the cytosol. CYO1b, encoded by (WP_019674431.1 and WP_019674432.1 and WP_019674433.1 and WP_019674434.1) or (WP_019676895.1 and WP_019676896.1 and WP_019676897.1 and WP_019676898.1).
- 2 H+ [cytosol] + Ubiquinol-8 [cytosol] + 2 Ferricytochrome c [cytosol] → Ubiquinone-8 [cytosol] + 2 H+ [periplasm] + 2 Ferrocytochrome c C42H53FeN8O6S2 [cytosol]. CYO1 KT, encoded by WP_019675271.1 and WP_019675272.1 and WP_019675273.1.
- H+ + Menaquinone 8 + Nicotinamide adenine dinucleotide - reduced → Menaquinol 8 + Nicotinamide adenine dinucleotide in the cytosol. NADH dehydrogenase (menaquinone-8 & 0 protons), encoded by WP_019676753.1 or WP_019676919.1.
- 2 H+ [cytosol] + Menaquinol 8 [cytosol] + Nitrate [cytosol] → H2O [cytosol] + Menaquinone 8 [cytosol] + Nitrite [cytosol] + 2 H+ [extracellular space]. Nitrate reductase (Menaquinol-8), encoded by WP_019674506.1 and WP_019674507.1 and WP_019674509.1 and WP_026349159.1.
- H+ + Menaquinone 8 + Nicotinamide adenine dinucleotide phosphate - reduced → Menaquinol 8 + Nicotinamide adenine dinucleotide phosphate in the cytosol. NADPH Quinone Reductase (Menaquinone-8), encoded by WP_019676753.1.
- 2 H+ [cytosol] + Menaquinol 8 [cytosol] + Nitrate [cytosol] → H2O [cytosol] + Menaquinone 8 [cytosol] + Nitrite [cytosol] + 2 H+ [periplasm]. Nitrate reductase (Menaquinol-8) (periplasm), encoded by WP_019674506.1 and WP_019674507.1 and WP_019674509.1 and WP_026349159.1.